# Lipid metabolism > sphingolipid biosynthesis > sphingoid long-chain base phosphate phosphatase

Organism: Punica granatum
Source: MapMan bin assignment (PLAZA 5.0)

Genes assigned to this bin (1):
- PGR142G4320

Identifier: 5.4.9
Parent bin: Lipid metabolism > sphingolipid biosynthesis
